Teichoic acid biosynthesis in Pseudoselenomonas ruminantium

Class: Cell wall biogenesis. Proteins placed by automatic annotation (unreviewed entries).

Member: N-acetylglucosaminyldiphosphoundecaprenol N-acetyl-beta-D-mannosaminyltransferase (EC 2.4.1.187). Genes: SAMN02910323_2666 (A0A1K1QJ31)
  UDP-N-acetyl-alpha-D-mannosamine + N-acetyl-alpha-D-glucosaminyl-di-trans,octa-cis-undecaprenyl diphosphate = N-acetyl-beta-D-mannosaminyl-(1->4)-N-acetyl-alpha-D-glucosaminyl di-trans,octa-cis-undecaprenyl diphosphate + UDP + H(+) [RHEA:16053]
